Organism: Malus domestica
Source: MapMan bin assignment (PLAZA 5.0)

Genes assigned to this bin (16):
MD01G1171900 MD03G1212200 MD03G1272800 MD03G1283100 MD04G1202000 MD04G1212000 MD07G1238000 MD11G1227300 MD11G1293800 MD11G1303400 MD12G1215700 MD12G1215800 MD12G1215900 MD12G1216000 MD12G1226700 MD16G1259300

MapMan bin: Protein homeostasis > autophagy > phagophore expansion > membrane shuttling > ATG9-2-18 membrane-recruiting complex > component ATG18
Identifier: 19.3.3.5.1.3
Parent bin: Protein homeostasis > autophagy > phagophore expansion > membrane shuttling > ATG9-2-18 membrane-recruiting complex
